Organism: Gordonia sputi NBRC 100414. Proteins placed by automatic annotation (unreviewed entries).

Sub-pathway: L-histidine from 5-phospho-alpha-D-ribose 1-diphosphate
Step 1 of 9: ATP phosphoribosyltransferase (EC 2.4.2.17). Genes: hisG (GOSPT_022_01720, H5TWG9)
  1-(5-phospho-beta-D-ribosyl)-ATP + diphosphate = 5-phospho-alpha-D-ribose 1-diphosphate + ATP [RHEA:18473]
Step 2 of 9: phosphoribosyl-ATP diphosphatase (EC 3.6.1.31). Genes: hisE (GOSPT_022_01710, H5TWG8)
  1-(5-phospho-beta-D-ribosyl)-ATP + H2O = 1-(5-phospho-beta-D-ribosyl)-5'-AMP + diphosphate + H(+) [RHEA:22828]
Step 3 of 9: phosphoribosyl-AMP cyclohydrolase (EC 3.5.4.19); phosphoribosyl-ATP diphosphatase (EC 3.6.1.31). Genes: hisI (GOSPT_124_00190, H5U670)
  1-(5-phospho-beta-D-ribosyl)-5'-AMP + H2O = 1-(5-phospho-beta-D-ribosyl)-5-[(5-phospho-beta-D-ribosylamino)methylideneamino]imidazole-4-carboxamide [RHEA:20049]
  1-(5-phospho-beta-D-ribosyl)-ATP + H2O = 1-(5-phospho-beta-D-ribosyl)-5'-AMP + diphosphate + H(+) [RHEA:22828]
Step 4 of 9: 1-(5-phosphoribosyl)-5-[(5-phosphoribosylamino)methylideneamino]imidazole-4-carboxamide isomerase (EC 5.3.1.16). Genes: hisA (GOSPT_124_00160, H5U667)
  1-(5-phospho-beta-D-ribosyl)-5-[(5-phospho-beta-D-ribosylamino)methylideneamino]imidazole-4-carboxamide = 5-[(5-phospho-1-deoxy-D-ribulos-1-ylimino)methylamino]-1-(5-phospho-beta-D-ribosyl)imidazole-4-carboxamide [RHEA:15469]
Step 5 of 9: imidazole glycerol-phosphate synthase (EC 4.3.2.10). Genes: hisF (GOSPT_124_00180, H5U669)
  5-[(5-phospho-1-deoxy-D-ribulos-1-ylimino)methylamino]-1-(5-phospho-beta-D-ribosyl)imidazole-4-carboxamide + L-glutamine = D-erythro-1-(imidazol-4-yl)glycerol 3-phosphate + 5-amino-1-(5-phospho-beta-D-ribosyl)imidazole-4-carboxamide + L-glutamate + H(+) [RHEA:24793]
Step 5 of 9: imidazole glycerol-phosphate synthase (EC 4.3.2.10); glutaminase (EC 3.5.1.2). Genes: hisH (GOSPT_124_00140, H5U665)
  5-[(5-phospho-1-deoxy-D-ribulos-1-ylimino)methylamino]-1-(5-phospho-beta-D-ribosyl)imidazole-4-carboxamide + L-glutamine = D-erythro-1-(imidazol-4-yl)glycerol 3-phosphate + 5-amino-1-(5-phospho-beta-D-ribosyl)imidazole-4-carboxamide + L-glutamate + H(+) [RHEA:24793]
  L-glutamine + H2O = L-glutamate + NH4(+) [RHEA:15889]
Step 6 of 9: imidazoleglycerol-phosphate dehydratase (EC 4.2.1.19). Genes: hisB (GOSPT_124_00130, H5U664)
  D-erythro-1-(imidazol-4-yl)glycerol 3-phosphate = 3-(imidazol-4-yl)-2-oxopropyl phosphate + H2O [RHEA:11040]
Step 7 of 9: histidinol-phosphate transaminase (EC 2.6.1.9). Genes: hisC (GOSPT_124_00120, H5U663)
  L-histidinol phosphate + 2-oxoglutarate = 3-(imidazol-4-yl)-2-oxopropyl phosphate + L-glutamate [RHEA:23744]
Step 8 of 9: histidinol-phosphatase (EC 3.1.3.15). Genes: hisN (GOSPT_034_00140, H5TXD9)
  L-histidinol phosphate + H2O = L-histidinol + phosphate [RHEA:14465]
Step 9 of 9: histidinol dehydrogenase (EC 1.1.1.23). Genes: hisD (GOSPT_124_00110, H5U662)
  L-histidinol + 2 NAD(+) + H2O = L-histidine + 2 NADH + 3 H(+) [RHEA:20641]

Pathway: L-histidine biosynthesis (amino-acid biosynthesis) in Gordonia sputi NBRC 100414.
